# Phyhipl
Organism: Mus musculus (translated from human by orthology)
Identifier: Q8BGT8
Protein name: Phytanoyl-CoA hydroxylase-interacting protein-like

Regulation collected from pathway and interaction resources:
Irx1 (Iroquois-class homeodomain protein IRX-1) represses transcription of Phyhipl [GOA, SIGNOR; PMID 20440264]
Binding partners, no direction known: Pde9a [HPRD, HuRI, SPIKE; PMID 16189514]